PAOX
Organism: Homo sapiens
Modification: phosphorylation
Evidence: text mining, prediction, high-throughput screens or automatic expansion of pathway diagrams; not curated as such by hand; the effect may be indirect
Protein name: Peroxisomal N(1)-acetyl-spermine/spermidine oxidase

Proteins and sites reported downstream:
1. RPS6KB1: Thr412 [REACH; PMID 20444419]
2. SRC: Tyr419 [REACH; PMID 19350555]